Apoptosis - multiple species - Oncorhynchus nerka (sockeye salmon)
KEGG pathway one04215
Organism: Oncorhynchus nerka (sockeye salmon) (Eukaryotes > Animals > Fishes > other Teleostei)
The steps and any description are KEGG's general ones. This genome's genes are matched to them by orthology.
Class: Cellular Processes > Cell growth and death

## Interactions and regulation (reference wiring, genes placed by orthology)
  115132098 [TNFRSF1A]/115140757 [TNFRSF1A]/115140758 [TNFRSF1A] activates fadd/115112795 [FADD].
  fadd/115112795 [FADD] activates casp8 group (casp8, 115109425 [CASP8], 115114693 [CASP8], 115119721 [CASP8]).
  casp8 group activates casp7/115101020 [CASP7]/115121027 [CASP7].
  bida/bcl2l11/115113146 [BCL2L11] inhibits 115103013 [BCL2] group (115103013 [BCL2], 115104895 [BCL2], 115114494 [BCL2], 115130175 [BCL2], 115101947 [BCL2L1], 115132136 [BCL2L1], 115137504 [BCL2L1], 115143375 [BCL2L1]).
  115103013 [BCL2] group inhibits 115104160 [BAX] group (115104160 [BAX], 115104161 [BAX], 115110050 [BAX], 115110306 [BAX], 115112092 [BAX], 115113507 [BAX], 115145272 [BAX]).
  diablob/115136771 [DIABLO]/115142173 [DIABLO] inhibits birc2 group (birc2, xiap, birc5a, birc5b, 115117826 [XIAP]).
  birc2 group inhibits casp9, casp7/115101020 [CASP7]/115121027 [CASP7] and casp3b group (casp3b, casp3a, 115111788 [CASP3], 115145810 [CASP3]).
  casp9 activates casp7/115101020 [CASP7]/115121027 [CASP7] and casp3b group.
  115106085 [SEPT4] group (115106085 [SEPT4], 115106820 [SEPT4], 115137772 [SEPT4], 115141780 [SEPT4]) inhibits birc2 group.
  115109380 [CYC]/115116349 [CYC]/115123317 [CYC] activates apaf1/115132926 [APAF1].
  apaf1/115132926 [APAF1] activates casp9.
  mapk10 group (mapk10, 115106409 [JNK], 115113414 [JNK], 115128757 [JNK], 115130519 [JNK], 115135343 [JNK], 115144005 [JNK], 115146824 [JNK]) indirectly activates apaf1/115132926 [APAF1].
  ngfrb/ngfra/nradd activates fadd/115112795 [FADD].

## Genes
  apaf1 (115107136): apoptotic protease-activating factor 1 isoform X1 [K02084]
  115132926: apoptotic protease-activating factor [K02084]
  115104160: apoptosis regulator BAX-like [K02159]
  115104161: apoptosis regulator BAX-like [K02159]
  115110050: apoptosis regulator BAX-like [K02159]
  115110306: uncharacterized protein LOC115110306 isoform X1 [K02159]
  115112092: apoptosis regulator BAX-like isoform X1 [K02159]
  115113507: apoptosis regulator BAX-like [K02159]
  115145272: apoptosis regulator BAX-like isoform X1 [K02159]
  115103013: apoptosis regulator Bcl-2 [K02161]
  115104895: apoptosis regulator Bcl-2 [K02161]
  115114494: apoptosis regulator Bcl-2 [K02161]
  115130175: apoptosis regulator Bcl-2 [K02161]
  115111788: caspase-3-like [K02187; EC 3.4.22.56]
  casp3b (115129259): caspase-3-like [K02187; EC 3.4.22.56]
  casp3a (115137223): caspase-3 [K02187; EC 3.4.22.56]
  115145810: caspase-3-like [K02187; EC 3.4.22.56]
  fadd (115112090): FAS-associated death domain protein [K02373]
  115112795: FAS-associated death domain protein [K02373]
  ngfrb (115106694): tumor necrosis factor receptor superfamily member 16-like [K02583]
  ngfra (115110808): tumor necrosis factor receptor superfamily member 16-like isoform X1 [K02583]
  nradd (115117900): death domain-containing membrane protein NRADD-like [K02583]
  115132098: tumor necrosis factor receptor superfamily member 25-like [K03158]
  115140757: tumor necrosis factor receptor superfamily member 1A-like [K03158]
  115140758: tumor necrosis factor receptor superfamily member 1A-like isoform X1 [K03158]
  115101020: caspase-7-like [K04397; EC 3.4.22.60]
  115121027: caspase-3-like [K04397; EC 3.4.22.60]
  casp7 (115143950): caspase-7 isoform X1 [K04397; EC 3.4.22.60]
  casp8 (115102767): caspase-8-like [K04398; EC 3.4.22.61]
  115109425: caspase-8-like [K04398; EC 3.4.22.61]
  115114693: caspase-8-like isoform X1 [K04398; EC 3.4.22.61]
  115119721: caspase-8-like isoform X1 [K04398; EC 3.4.22.61]
  casp9 (115102458): caspase-9 [K04399; EC 3.4.22.62]
  115106409: mitogen-activated protein kinase 8 isoform X1 [K04440; EC 2.7.11.24]
  115113414: mitogen-activated protein kinase 8-like isoform X1 [K04440; EC 2.7.11.24]
  mapk10 (115119601): mitogen-activated protein kinase 10-like [K04440; EC 2.7.11.24]
  115128757: mitogen-activated protein kinase 10 [K04440; EC 2.7.11.24]
  115130519: mitogen-activated protein kinase 9-like isoform X1 [K04440; EC 2.7.11.24]
  115135343: mitogen-activated protein kinase 8-like isoform X1 [K04440; EC 2.7.11.24]
  115144005: mitogen-activated protein kinase 8-like isoform X1 [K04440; EC 2.7.11.24]
  115146824: mitogen-activated protein kinase 9-like [K04440; EC 2.7.11.24]
  115101947: bcl-2-like protein 1 [K04570]
  115132136: bcl-2-like protein 1 [K04570]
  115137504: bcl-2-like protein 1 [K04570]
  115143375: bcl-2-like protein 1 [K04570]
  115117826: E3 ubiquitin-protein ligase XIAP-like isoform X1 [K04725; EC 2.3.2.27]
  xiap (115118688): E3 ubiquitin-protein ligase XIAP-like isoform X1 [K04725; EC 2.3.2.27]
  bida (115134062): BH3 interacting domain death agonist [K04726]
  becn1 (115106634): beclin [K08334]
  birc5a (115112869): baculoviral IAP repeat-containing protein 5 [K08731]
  birc5b (115124792): baculoviral IAP repeat-containing protein 5 [K08731]
  115109380: cytochrome c [K08738]
  115116349: cytochrome c [K08738]
  115123317: cytochrome c [K08738]
  diablob (115135777): diablo [K10522]
  115136771: diablo [K10522]
  115142173: diablo [K10522]
  115113252: baculoviral IAP repeat-containing protein 6-like isoform X1 [K10586; EC 2.3.2.23]
  birc6 (115135156): baculoviral IAP repeat-containing protein 6-like isoform X1 [K10586; EC 2.3.2.23]
  birc2 (115121787): baculoviral IAP repeat-containing protein 2/3 [K16060]
  115113146: Bcl-2-like protein 11 [K16341]
  bcl2l11 (115135008): Bcl-2-like protein 11 [K16341]
  115106085: septin 4 [K16943]
  115106820: septin 4 [K16943]
  115137772: septin 4 [K16943]
  115141780: septin 4 [K16943]
